A KEGG organism pathway
Organism: Equus przewalskii (Przewalski's horse) (Eukaryotes > Animals > Mammals > Perissodactyla)
Projected from a reference pathway through KEGG orthologs, so not all of it need apply to this organism.

Reactions:
  alpha-D-Glucose => alpha-D-Glucose 6-phosphate. ATP + alpha-D-Glucose <=> ADP + alpha-D-Glucose 6-phosphate (R01786, EC 2.7.1.1, 2.7.1.2). Catalysed by hexokinase: HK1 (103549373), HKDC1 (103549388), HK3 (103557323), HK2 (103557674); glucokinase: GCK (103554943).
  alpha-D-Glucose 6-phosphate <=> D-Fructose 6-phosphate (R13199, EC 5.3.1.9). Catalysed by glucose-6-phosphate isomerase: GPI (103547728).
  D-Fructose 6-phosphate => D-Fructose 1,6-bisphosphate. ATP + D-Fructose 6-phosphate <=> ADP + D-Fructose 1,6-bisphosphate (R00756, EC 2.7.1.11). Catalysed by 6-phosphofructokinase 1: PFKP (103554598), PFKM (103546788), PFKL (103565778).
  D-Fructose 1,6-bisphosphate <=> Glycerone phosphate + D-Glyceraldehyde 3-phosphate (R01068, EC 4.1.2.13). Catalysed by fructose-bisphosphate aldolase, class I: ALDOB (103552465), ALDOA (103547182), ALDOC (103555947).
  D-Fructose 1,6-bisphosphate => D-Fructose 6-phosphate. D-Fructose 1,6-bisphosphate + H2O <=> D-Fructose 6-phosphate + Orthophosphate (R00762, EC 3.1.3.11). Catalysed by fructose-1,6-bisphosphatase I: FBP1 (103550991), 103550992.
  beta-D-Glucose => beta-D-Glucose 6-phosphate. ATP + beta-D-Glucose <=> ADP + beta-D-Glucose 6-phosphate (R01600, EC 2.7.1.1, 2.7.1.2). Catalysed by hexokinase: HK1, HKDC1, HK3, HK2; glucokinase: GCK.
  alpha-D-Glucose 6-phosphate <=> beta-D-Glucose 6-phosphate (R02739, EC 5.3.1.9). Catalysed by glucose-6-phosphate isomerase: GPI.
  alpha-D-Glucose 6-phosphate <=> beta-D-Fructose 6-phosphate (R02740, EC 5.3.1.9). Catalysed by glucose-6-phosphate isomerase: GPI.

Compounds on the reference map, across all species:
Pyruvate; Acetyl-CoA; D-Glucose; Acetate; Oxaloacetate; Thiamin diphosphate; Phosphoenolpyruvate; Acetaldehyde; D-Fructose 6-phosphate; D-Glucose 1-phosphate; Glycerone phosphate; D-Glyceraldehyde 3-phosphate; (S)-Lactate; 3-Phospho-D-glycerate; beta-D-Glucose; 3-Phospho-D-glyceroyl phosphate; alpha-D-Glucose; D-Fructose 1,6-bisphosphate; Ethanol; 2-Phospho-D-glycerate; alpha-D-Glucose 6-phosphate; 2,3-Bisphospho-D-glycerate; beta-D-Glucose 6-phosphate; Salicin; 2-(alpha-Hydroxyethyl)thiamine diphosphate; Arbutin; Arbutin 6-phosphate; Salicin 6-phosphate; Enzyme N6-(lipoyl)lysine; Enzyme N6-(dihydrolipoyl)lysine; [Dihydrolipoyllysine-residue acetyltransferase] S-acetyldihydrolipoyllysine

Name of this pathway: Glycolysis / Gluconeogenesis - Equus przewalskii (Przewalski's horse)
KEGG pathway epz00010
Class: Metabolism > Carbohydrate metabolism

Glycolysis is the process of converting glucose into pyruvate and generating small amounts of ATP (energy) and NADH (reducing power). It is a central pathway that produces important precursor metabolites: six-carbon compounds of glucose-6P and fructose-6P and three-carbon compounds of glycerone-P, glyceraldehyde-3P, glycerate-3P, phosphoenolpyruvate, and pyruvate. Acetyl-CoA, another important precursor metabolite, is produced by oxidative decarboxylation of pyruvate. When the enzyme genes of this pathway are examined in completely sequenced genomes, the reaction steps of three-carbon compounds from glycerone-P to pyruvate form a conserved core module, which is found in almost all organisms and which sometimes contains operon structures in bacterial genomes. Gluconeogenesis is a synthesis pathway of glucose from noncarbohydrate precursors. It is essentially a reversal of glycolysis with minor variations of alternative paths.

Modules complete in this genome:
  Glycolysis, core module involving three-carbon compounds (M00002)
  Gluconeogenesis, oxaloacetate => fructose-6P (M00003)
  Glycolysis (Embden-Meyerhof pathway), glucose => pyruvate (M00001)
  Pyruvate oxidation, pyruvate => acetyl-CoA (M00307)

Related pathways:
  Citrate cycle (TCA cycle); Pentose phosphate pathway; Starch and sucrose metabolism; Pyruvate metabolism; Propanoate metabolism
